Cell cycle organisation > organellar DNA replication > genome stability maintenance > recombinase (RecA)
Cucumis sativus L., MapMan bin assignment (PLAZA 5.0)

Identifier: 13.5.8.1
Parent bin: Cell cycle organisation > organellar DNA replication > genome stability maintenance

Genes assigned to this bin (4):
CsaV3_4G027610, CsaV3_2G001420, CsaV3_2G022190, CsaV3_2G001430
